Cytoskeleton organisation > actin and tubulin folding > post-CCT Tubulin folding pathway > tubulin folding cofactor (ARL2)
Lactuca sativa, MapMan bin assignment (PLAZA 5.0)

Identifier: 20.3.3.2
Parent bin: Cytoskeleton organisation > actin and tubulin folding > post-CCT Tubulin folding pathway

Genes assigned to this bin (1):
- Lsat_1_v5_gn_4_152040
